Protein neddylation in Horornis vulcanius

Class: Protein modification. Proteins placed by automatic annotation (unreviewed entries).

Other members. Genes: Nae1 (HORVUL_R00801, A0A7L3M6S2), Uba3 (HORVUL_R04037, A0A7L3M765)
